Organism: Paenacidovorax monticola. Proteins placed by automatic annotation (unreviewed entries).

Sub-pathway: GMP from XMP (L-Gln route)
Step 1 of 1: GMP synthase (glutamine-hydrolyzing) (EC 6.3.5.2). Genes: guaA (H9L24_01990, A0A7H0HGX4)
  XMP + L-glutamine + ATP + H2O = GMP + L-glutamate + AMP + diphosphate + 2 H(+) [RHEA:11680]

Pathway: GMP biosynthesis (purine metabolism) in Paenacidovorax monticola.
